Organism: Salinisphaera LB1, genome GCF_003177035.1 (Gammaproteobacteria); 1 of 6 orthologous groups of one pathway present.

- RnfB, Na+-translocating ferredoxin:NAD+ oxidoreductase RNF, RnfB subunit (COG2878; EC 7.2.1.2): SALB1_RS01605 (WP_109992265.1, 219 aa)
  2 reduced [2Fe-2S]-[ferredoxin] + Na(+)(in) + NAD(+) + H(+) = 2 oxidized [2Fe-2S]-[ferredoxin] + Na(+)(out) + NADH
Not found in this genome: RnfA (COG4657), RnfC (COG4656), RnfD (COG4658), RnfE (COG4660), RnfG (COG4659)

Pathway or system: Na+-translocating Fd:NADH oxidoreductase.
